Sphingolipid metabolism in Filobasidium floriforme

Class: Lipid metabolism. Proteins placed by automatic annotation (unreviewed entries).

Other members. Genes: FFLO_02609 (A0A8K0JMQ7), FFLO_06502 (A0A8K0NQE1)
